Organism: Anaerotignum propionicum DSM 1682 X2, genome GCF_001561955.1 (Clostridia); 8 of 12 orthologous groups of one pathway present.

- RlmH, 23S rRNA pseudoU1915 N3-methylase RlmH (COG1576; EC 2.1.1.177): CPRO_RS13050 (WP_066052731.1, 159 aa)
- RlmK, 23S rRNA G2069 N7-methylase RlmK or C1962 C5-methylase RlmI (COG1092; EC 2.1.1.264): CPRO_RS00835 (WP_066046772.1, 400 aa)
- RlmL, 23S rRNA G2445 N2-methylase RlmL (COG0116; EC 2.1.1.173): CPRO_RS07460 (WP_066049833.1, 377 aa)
- RlmN, 23S rRNA A2503 and tRNA A37 adenine C2-methylase RlmN (COG0820; EC 2.1.1.192): CPRO_RS11115 (WP_066051731.1, 349 aa)
- RlhA, 23S rRNA C2501 and tRNA U34 5'-hydroxylation protein RlhA/YrrN/YrrO (COG0826): CPRO_RS04080 (WP_159430657.1, 809 aa), CPRO_RS10610 (WP_066053966.1, 413 aa)
- RluA, 23S rRNA- or tRNA-specific pseudouridine synthase RluA (COG0564; EC 5.4.99.28;EC 5.4.99.29): CPRO_RS01160 (WP_066046893.1, 328 aa), CPRO_RS06550 (WP_066049365.1, 222 aa), CPRO_RS10730 (WP_066051573.1, 304 aa)
- MrnC, 23S rRNA maturation mini-RNase III (COG1939; EC 3.1.26.-): CPRO_RS10925 (WP_066051660.1, 141 aa)
- YhaM, 23S rRNA maturation 3'-5' exoribonuclease YhaM (COG3481): CPRO_RS09780 (WP_066051068.1, 314 aa)
Not found in this genome: RlmE (COG0293), RlmF (COG3129), RlmJ (COG2961), RlmM (COG2933)

Pathway or system: 23S rRNA modification.
